Organism: Salinadaptatus halalkaliphilus. Proteins placed by automatic annotation (unreviewed entries).

Member: coenzyme F420-1:gamma-L-glutamate ligase (EC 6.3.2.34); coenzyme F420-0:L-glutamate ligase (EC 6.3.2.31). Genes: cofE (D8Y22_09315, A0A4S3TMB9)
  oxidized coenzyme F420-1 + GTP + L-glutamate = oxidized coenzyme F420-2 + GDP + phosphate + H(+) [RHEA:30523]
  oxidized coenzyme F420-0 + GTP + L-glutamate = oxidized coenzyme F420-1 + GDP + phosphate + H(+) [RHEA:30555]
Member: 2-phospho-L-lactate guanylyltransferase (EC 2.7.7.68). Genes: cofC (D8Y22_01400, A0A4S3TTQ7)
  (2S)-2-phospholactate + GTP + H(+) = (2S)-lactyl-2-diphospho-5'-guanosine + diphosphate [RHEA:63424]
Member: 2-phospho-L-lactate transferase (EC 2.7.8.28). Genes: cofD (D8Y22_16620, A0A4S3TIT3)
  (2S)-lactyl-2-diphospho-5'-guanosine + 7,8-didemethyl-8-hydroxy-5-deazariboflavin = oxidized coenzyme F420-0 + GMP + H(+) [RHEA:63444]

Pathway: coenzyme F420 biosynthesis (cofactor biosynthesis) in Salinadaptatus halalkaliphilus.
